Methane metabolism - Mycolicibacterium boenickei
KEGG pathway mbok00680
Organism: Mycolicibacterium boenickei (Prokaryotes > Bacteria > Actinomycetota > Mycolicibacterium)
Projected from a reference pathway through KEGG orthologs, so not all of it need apply to this organism.
Class: Metabolism > Energy metabolism

[Serine biosynthesis, glycerate-3P => serine (module M00020, complete in this genome)]
Step 1: 3-Phospho-D-glycerate => 3-Phosphonooxypyruvate. 3-Phospho-D-glycerate + NAD+ <=> 3-Phosphonooxypyruvate + NADH + H+ (R01513, EC 1.1.1.95). Catalysed by D-3-phosphoglycerate dehydrogenase / 2-oxoglutarate reductase: serA_2 (MBOE_51650).
Step 2: 3-Phosphonooxypyruvate => O-Phospho-L-serine. O-Phospho-L-serine + 2-Oxoglutarate <=> 3-Phosphonooxypyruvate + L-Glutamate (R04173, EC 2.6.1.52). Catalysed by phosphoserine aminotransferase: serC (MBOE_22550).
Step 3: O-Phospho-L-serine => L-Serine. O-Phospho-L-serine + H2O <=> L-Serine + Orthophosphate (R00582, EC 3.1.3.3). Catalysed by phosphoserine phosphatase: serB (MBOE_52180).

[F420 biosynthesis, archaea (module M00378, partly present)]
Step 1: 5-Amino-6-(1-D-ribitylamino)uracil => 5-Amino-5-(4-hydroxybenzyl)-6-(D-ribitylimino)-5,6-dihydrouracil. 5-Amino-6-(1-D-ribitylamino)uracil + L-Tyrosine + S-Adenosyl-L-methionine <=> 5-Amino-5-(4-hydroxybenzyl)-6-(D-ribitylimino)-5,6-dihydrouracil + Iminoglycine + L-Methionine + 5'-Deoxyadenosine (R12161, EC 2.5.1.147). Catalysed by FO synthase: fbiC (MBOE_28340).
Step 2: 5-Amino-5-(4-hydroxybenzyl)-6-(D-ribitylimino)-5,6-dihydrouracil => 7,8-Didemethyl-8-hydroxy-5-deazariboflavin. 5-Amino-5-(4-hydroxybenzyl)-6-(D-ribitylimino)-5,6-dihydrouracil + S-Adenosyl-L-methionine <=> 7,8-Didemethyl-8-hydroxy-5-deazariboflavin + Ammonia + L-Methionine + 5'-Deoxyadenosine (R12162, EC 4.3.1.32). Catalysed by FO synthase: fbiC.
Step 3: New starting compound: (2S)-2-Phospholactate => (2S)-Lactyl-2-diphospho-5'-guanosine. (2S)-2-Phospholactate + GTP <=> (2S)-Lactyl-2-diphospho-5'-guanosine + Diphosphate (R09397, EC 2.7.7.68). Catalysed by 2-phospho-L-lactate/phosphoenolpyruvate guanylyltransferase: cofC (MBOE_51520).
Step 4: (2S)-Lactyl-2-diphospho-5'-guanosine + 7,8-Didemethyl-8-hydroxy-5-deazariboflavin => Coenzyme F420-0. 7,8-Didemethyl-8-hydroxy-5-deazariboflavin + (2S)-Lactyl-2-diphospho-5'-guanosine <=> Coenzyme F420-0 + GMP (R09398, EC 2.7.8.28). Catalysed by LPPG:FO 2-phospho-L-lactate transferase: cofD (MBOE_56000).
Step 5: Coenzyme F420-0 => Coenzyme F420-1. Coenzyme F420-0 + GTP + L-Glutamate <=> Coenzyme F420-1 + GDP + Orthophosphate (R09399, EC 6.3.2.31). Catalysed by dehydro coenzyme F420 reductase / coenzyme F420-0:L-glutamate ligase / coenzyme F420-1:gamma-L-glutamate ligase: fbiB (MBOE_56010).
Step 6: Coenzyme F420-1 => Coenzyme F420. Coenzyme F420-1 + GTP + L-Glutamate <=> Coenzyme F420 + GDP + Orthophosphate (R09400, EC 6.3.2.34). Catalysed by dehydro coenzyme F420 reductase / coenzyme F420-0:L-glutamate ligase / coenzyme F420-1:gamma-L-glutamate ligase: fbiB.

[Formaldehyde assimilation, ribulose monophosphate pathway (module M00345, partly present)]
Step 1: D-Ribulose 5-phosphate + Formaldehyde => D-arabino-Hex-3-ulose 6-phosphate. Reaction R05338. No gene is listed for this step.
Step 2: D-arabino-Hex-3-ulose 6-phosphate => D-Fructose 6-phosphate. Reaction R05339. No gene is listed for this step.
Step 3: D-Fructose 6-phosphate => D-Fructose 1,6-bisphosphate. ATP + D-Fructose 6-phosphate <=> ADP + D-Fructose 1,6-bisphosphate (R00756, EC 2.7.1.11). Catalysed by ATP-dependent phosphofructokinase / diphosphate-dependent phosphofructokinase: pfkA (MBOE_51800).
Step 4: D-Fructose 1,6-bisphosphate <=> D-Glyceraldehyde 3-phosphate. D-Fructose 1,6-bisphosphate <=> Glycerone phosphate + D-Glyceraldehyde 3-phosphate (R01068, EC 4.1.2.13). Catalysed by fructose-bisphosphate aldolase, class I: MBOE_41620; fructose-bisphosphate aldolase, class II: fbaA (MBOE_18950).

[Further reactions]
Glycine => L-Serine. 5,10-Methylenetetrahydrofolate + Glycine + H2O <=> Tetrahydrofolate + L-Serine (R00945, EC 2.1.2.1). Catalysed by glycine hydroxymethyltransferase: glyA2 (MBOE_18440), glyA (MBOE_27060).
2-Phospho-D-glycerate <=> Phosphoenolpyruvate. 2-Phospho-D-glycerate <=> Phosphoenolpyruvate + H2O (R00658, EC 4.2.1.11). Catalysed by enolase 1/2/3: eno (MBOE_25560).
Phosphoenolpyruvate => Oxaloacetate. Orthophosphate + Oxaloacetate <=> H2O + Phosphoenolpyruvate + CO2 (R00345, EC 4.1.1.31). Catalysed by phosphoenolpyruvate carboxylase: ppc (MBOE_45480).
Oxaloacetate => (S)-Malate. (S)-Malate + NAD+ <=> Oxaloacetate + NADH + H+ (R00342, EC 1.1.1.37). Catalysed by malate dehydrogenase: mdh (MBOE_56300).
5,10-Methylenetetrahydromethanopterin => 5-Methyl-5,6,7,8-tetrahydromethanopterin. 5,10-Methylenetetrahydromethanopterin + Reduced coenzyme F420 <=> 5-Methyl-5,6,7,8-tetrahydromethanopterin + Coenzyme F420 (R04464, EC 1.5.98.2). Catalysed by 5,10-methylenetetrahydromethanopterin reductase: MBOE_17960, MBOE_50810.
Acetate <=> Acetyl phosphate. ATP + Acetate <=> ADP + Acetyl phosphate (R00315, EC 2.7.2.1). Catalysed by acetate kinase: ackA (MBOE_19280).
Acetyl phosphate <=> Acetyl-CoA. Acetyl-CoA + Orthophosphate <=> CoA + Acetyl phosphate (R00230, EC 2.3.1.8). Catalysed by phosphate acetyltransferase: pta (MBOE_19270).
Acetate <=> Acetyl-CoA. ATP + Acetate + CoA <=> AMP + Diphosphate + Acetyl-CoA (R00235, EC 6.2.1.1). Catalysed by acetyl-CoA synthetase: MBOE_06270, MBOE_22930, MBOE_57970.
(2R)-3-Sulfolactate => 3-Sulfopyruvate. (2R)-3-Sulfolactate + NAD+ <=> 3-Sulfopyruvate + NADH + H+ (R07136, EC 1.1.1.37). Catalysed by malate dehydrogenase: mdh.
D-Fructose 1,6-bisphosphate => D-Fructose 6-phosphate. D-Fructose 1,6-bisphosphate + H2O <=> D-Fructose 6-phosphate + Orthophosphate (R00762, EC 3.1.3.11). Catalysed by fructose-1,6-bisphosphatase II: glpX (MBOE_27160).
L-Serine => 5,10-Methylenetetrahydromethanopterin. L-Serine + 5,6,7,8-Tetrahydromethanopterin <=> 5,10-Methylenetetrahydromethanopterin + Glycine + H2O (R09099, EC 2.1.2.1). Catalysed by glycine hydroxymethyltransferase: glyA2, glyA.
2-Phospho-D-glycerate <=> 3-Phospho-D-glycerate (R01518, EC 5.4.2.11). Catalysed by 2,3-bisphosphoglycerate-dependent phosphoglycerate mutase: gpmA (MBOE_02490).
Phosphoenolpyruvate => Enolpyruvoyl-2-diphospho-5'-guanosine. Phosphoenolpyruvate + GTP <=> Enolpyruvoyl-2-diphospho-5'-guanosine + Diphosphate (R12646, EC 2.7.7.105). Catalysed by 2-phospho-L-lactate/phosphoenolpyruvate guanylyltransferase: cofC.
Enolpyruvoyl-2-diphospho-5'-guanosine + 7,8-Didemethyl-8-hydroxy-5-deazariboflavin => Dehydro coenzyme F420-0. Enolpyruvoyl-2-diphospho-5'-guanosine + 7,8-Didemethyl-8-hydroxy-5-deazariboflavin <=> GMP + Dehydro coenzyme F420-0 (R12648, EC 2.7.8.28). Catalysed by LPPG:FO 2-phospho-L-lactate transferase: cofD.
Dehydro coenzyme F420-0 => Coenzyme F420-0. Coenzyme F420-0 + FMN <=> Dehydro coenzyme F420-0 + Reduced FMN (R12720, EC 1.3.8.17). Catalysed by dehydro coenzyme F420 reductase / coenzyme F420-0:L-glutamate ligase / coenzyme F420-1:gamma-L-glutamate ligase: fbiB.
S-(Hydroxymethyl)glutathione => S-Formylglutathione. S-(Hydroxymethyl)glutathione + NAD+ <=> S-Formylglutathione + NADH + H+ (R06983, EC 1.1.1.284). Catalysed by S-(hydroxymethyl)glutathione dehydrogenase / alcohol dehydrogenase: MBOE_13820, MBOE_20890.
Methylamine => N-Methyl-L-glutamate. Methylamine + L-Glutamate <=> Ammonia + N-Methyl-L-glutamate (R01586, EC 2.1.1.21). Catalysed by methylamine---glutamate N-methyltransferase subunit A: MBOE_07630; methylamine---glutamate N-methyltransferase subunit B: MBOE_07640; methylamine---glutamate N-methyltransferase subunit C: MBOE_07650.

[Modules complete in this genome]
Serine biosynthesis, glycerate-3P => serine (M00020)
